Organism: Pediculus humanus corporis. Proteins placed by automatic annotation (unreviewed entries).

Other members. Genes: 8231316 (E0VC11)

Pathway: phosphatidylcholine biosynthesis (phospholipid metabolism) in Pediculus humanus corporis.
